One subsystem of EMBL GEMs Desulfobulbus mediterraneus DSM 13871, a genome-scale metabolic model of Desulfobulbus mediterraneus DSM 13871: 3 reactions and 1 gene.
The model file names no subsystems; reactions are grouped by the subsystem or pathway that their identifiers have in BiGG, VMH, KEGG or MetaCyc, so a group may be only a fragment of its pathway.

- 249 H2O + Beta-1,3/1,4-glucan (Barley, n=1500, Glc beta1->3,4 Glc) → 250 Beta-1,3/1,4-glucan (Barley, n=6, Glc beta1->3,4 Glc) in the extracellular space. Glucan hydrolysis by beta-1,4- and beta-1,3 glucosidase, encoded by WP_028585580.1.
- 309 H2O + Beta-1,3/1,4-glucan (Barley, n=1500, Glc beta1->3,4 Glc) → 180 Beta-1,3/1,4-glucan (Barley, n=4, Glc beta1->3,4 Glc) + 130 Beta-1,3/1,4-glucan (Barley, n=6, Glc beta1->3,4 Glc) in the extracellular space. Glucan hydrolysis by beta-1,4- and beta-1,3 glucosidase, encoded by WP_028585580.1.
- 374 H2O + Beta-1,3/1,4-glucan (Barley, n=1500, Glc beta1->3,4 Glc) → 375 Beta-1,3/1,4-glucan (Barley, n=4, Glc beta1->3,4 Glc) in the extracellular space. Glucan hydrolysis by beta-1,4- and beta-1,3 glucosidase, encoded by WP_028585580.1.

Subsystem: Glucan Metabolism